Pantothenate and CoA biosynthesis in Coccomyxa subellipsoidea C-169

Organism: Coccomyxa subellipsoidea C-169. PlantSEED functional roles with their genes and reactions; genes were assigned by protein similarity to curated Arabidopsis enzymes.

3-methyl-2-oxobutanoate hydroxymethyltransferase (EC 2.1.2.11)
  genes: 29548
  H2O + 3-Methyl-2-oxobutanoate + 5-10-Methylenetetrahydrofolate <=> Tetrahydrofolate + 2-Dehydropantoate
Pantoate--beta-alanine ligase (EC 6.3.2.1)
  genes: 12975
  ATP + beta-Alanine + Pantoate <=> PPi + AMP + H+ + PAN
Pantothenate kinase type II, eukaryotic (EC 2.7.1.33)
  genes: 52729
  ATP + PAN <=> ADP + H+ + 4-phosphopantothenate
Phosphopantothenoylcysteine synthetase (EC 6.3.2.5)
  genes: 37270
  CTP + L-Cysteine + 4-phosphopantothenate => PPi + CMP + H+ + (R)-4'-Phosphopantothenoyl-L-cysteine
Phosphopantothenoylcysteine decarboxylase (EC 4.1.1.36)
  genes: 36666
  H+ + (R)-4'-Phosphopantothenoyl-L-cysteine => CO2 + Phosphopantetheine
Phosphopantetheine adenylyltransferase, type II eukaryotic (EC 2.7.7.3)
  genes: 55812
  ATP + H+ + Phosphopantetheine <=> PPi + Dephospho-CoA
Dephospho-CoA kinase (EC 2.7.1.24)
  genes: 28647, 52424
  ATP + Dephospho-CoA <=> ADP + CoA + H+

Class: Cofactors

MetaCyc pathways covered: coenzyme A biosynthesis I (prokaryotic); phosphopantothenate biosynthesis I